Lipoate biosynthesis in Niastella koreensis GR20-10

Genome GCF_000246855.1 (Bacteroidota); 2 of 3 orthologous groups present.

- LipA, Lipoate synthase (COG0320; EC 2.8.1.8): NIAKO_RS10620 (WP_014218423.1, 312 aa)
  [[Fe-S] cluster scaffold protein carrying a second [4Fe-4S](2+) cluster] + N(6)-octanoyl-L-lysyl-[protein] + 2 oxidized [2Fe-2S]-[ferredoxin] + 2 S-adenosyl-L-methionine + 4 H(+) = [[Fe-S] cluster scaffold protein] + N(6)-[(R)-dihydrolipoyl]-L-lysyl-[protein] + 4 Fe(3+) + 2 hydrogen sulfide + 2 5'-deoxyadenosine + 2 L-methionine + 2 reduced [2Fe-2S]-[ferredoxin]
- LipB, Lipoate-protein ligase B (COG0321; EC 2.3.1.181): NIAKO_RS21720 (WP_014220601.1, 255 aa)
  octanoyl-[ACP] + L-lysyl-[protein] = N(6)-octanoyl-L-lysyl-[protein] + holo-[ACP] + H(+)
Not found in this genome: LplA (COG0095)
